Myo-inositol biosynthesis in Populus trichocarpa

Class: Polyol metabolism. Proteins placed by automatic annotation (unreviewed entries).

Sub-pathway: myo-inositol from D-glucose 6-phosphate
Step 1 of 2: inositol-3-phosphate synthase (EC 5.5.1.4). Genes: POPTR_007G089000 (B9HFN6), POPTR_005G078700 (A0A2K2AD85)
  D-glucose 6-phosphate = 1D-myo-inositol 3-phosphate [RHEA:10716]
Step 2 of 2: inositol-phosphate phosphatase (EC 3.1.3.25). Genes: A9PIC5, POPTR_006G014900 (B9HCU6), POPTR_016G011000 (A0A2K1X900), POPTR_015G120400 (A0A2K1XLU5), POPTR_012G120500 (A0A2K1YCI0), POPTR_010G156300 (A0A2K1YUM2)
  a myo-inositol phosphate + H2O = myo-inositol + phosphate [RHEA:24056]
